# Staphylococcus aureus JMUB1273

Carbohydrate-active enzymes of this genome, by CAZy family (locus or protein name [GenBank protein]).
Taxonomy ID: 1280
Lineage: cellular organisms; Bacteria; Bacillati; Bacillota; Bacilli; Caryophanales; Staphylococcaceae; Staphylococcus
Glycoside Hydrolases (GH) in 14 proteins; GlycosylTransferases (GT) in 22 proteins; Polysaccharide Lyases (PL) in 1 proteins; Carbohydrate Esterases (CE) in 2 proteins; Carbohydrate-Binding Modules (CBM) in 6 proteins

GH1
  JMUB1273_2116 (LacG) [BBG08915.1]
  JMUB1273_0216 (BglA) [BBG07091.1]
GH13
  JMUB1273_1406 (MalA) [BBG08257.1]
  JMUB1273_0428 [BBG07302.1]
GH32
  JMUB1273_1953 (ScrB) [BBG08766.1]
GH73
  JMUB1273_0942 (AtL) [BBG07794.1]
  JMUB1273_2560 [BBG09359.1]
  JMUB1273_1662 [BBG08513.1]
  JMUB1273_0381 [BBG07256.1]
  JMUB1273_2224 [BBG09023.1]
GH170
  JMUB1273_0147 [BBG07022.1]
GHnc
  JMUB1273_2015 (SceD) [BBG08823.1]
  JMUB1273_1876 [BBG08689.1]
  JMUB1273_2483 (IsaA) [BBG09282.1]
GT2
  JMUB1273_0208 [BBG07083.1]
  JMUB1273_2477 (CrtQ) [BBG09276.1]
  JMUB1273_0690 [BBG07545.1]
  JMUB1273_0626 (TagX) [BBG07481.1]
  JMUB1273_2589 (IcaA) [BBG09388.1]
GT4
  JMUB1273_1356 [BBG08207.1]
  JMUB1273_0543 [BBG07398.1]
  JMUB1273_0088 [BBG06963.1]
  JMUB1273_0118 (CapL) [BBG06993.1]
  JMUB1273_0926 (fragment) [BBG07778.1]
  JMUB1273_0544 [BBG07399.1]
  JMUB1273_2564 [BBG09363.1]
GT8
  JMUB1273_2563 [BBG09362.1]
GT26
  JMUB1273_0622 (TagA) [BBG07477.1]
GT28
  JMUB1273_1315 (MurG) [BBG08166.1]
  JMUB1273_0907 (UgtP) [BBG07761.1]
GT51
  JMUB1273_1620 (SgtA) [BBG08471.1]
  JMUB1273_1797 [BBG08610.1]
  JMUB1273_1348 (Pbp2) [BBG08199.1]
GT119
  JMUB1273_1001 [BBG07853.1]
  JMUB1273_2003 [BBG08811.1]
GTnc
  JMUB1273_0114 (CapH) [BBG06989.1]
PL8
  JMUB1273_2129 (HysA) [BBG08928.1]
CE4
  JMUB1273_2592 (IcaB) (fragment) [BBG09391.1]
CE9
  JMUB1273_0687 (NagA) [BBG07542.1]
CBM50
  JMUB1273_0741 [BBG07596.1]
  JMUB1273_1378 (EbpS) [BBG08229.1]
  JMUB1273_1138 (LytN) [BBG07989.1]
  JMUB1273_0069 (SpA) [BBG06944.1]
CBM50+CBM50
  JMUB1273_0650 [BBG07505.1]
CBM50+CBM50+CBM50
  JMUB1273_0417 (Sle1) [BBG07292.1]